Organism: Quercus lobata
Source: MapMan bin assignment (PLAZA 5.0)

Genes assigned to this bin (10):
- ATH1 (homeobox protein ATH1)
- BEL1 (POX (plant homeobox) family protein)
- BLH1 (BEL1-like homeodomain 1)
- BLH11 (BEL1-like homeodomain 11)
- BLH8 (BEL1-like homeodomain 8)
- LOC115974406 (BEL1-like homeodomain protein 7)
- LOC115982434 (BEL1-like homeodomain protein 1)
- QL06p044514
- QL11p045337
- RPL (POX (plant homeobox) family protein)

MapMan bin: RNA biosynthesis > transcriptional regulation > Homeobox  transcription factor superfamily > transcription factor (BEL)
Identifier: 15.5.3.5
Parent bin: RNA biosynthesis > transcriptional regulation > Homeobox  transcription factor superfamily
